One subsystem of EMBL GEMs Polynucleobacter duraquae MWH MoK4, a genome-scale metabolic model of Polynucleobacter duraquae MWH MoK4: 4 reactions and 4 genes.
The model file names no subsystems; reactions are grouped by the subsystem or pathway that their identifiers have in BiGG, VMH, KEGG or MetaCyc, so a group may be only a fragment of its pathway.

reaction | equation | compartment | EC | gene rule | PMID
Glutaminase | L-Glutamine + H2O → L-Glutamate + Ammonium | periplasm | 6.3.5.5 | WP_046330544.1 | -
Glutamine synthetase | ATP + L-Glutamate + Ammonium → ADP + L-Glutamine + H+ + Phosphate | cytosol | 6.3.1.2 | WP_046330266.1 | -
Glutaminase | L-Glutamine + H2O → L-Glutamate + Ammonium | cytosol | 6.3.5.5 | WP_046330544.1 | -
Glutamate synthase (NADPH) | 2-Oxoglutarate + L-Glutamine + H+ + Nicotinamide adenine dinucleotide phosphate - reduced → 2 L-Glutamate + Nicotinamide adenine dinucleotide phosphate | cytosol | 1.4.1.13 | WP_046329402.1 and WP_046329403.1 | -

Subsystem: Glutamate metabolism